# Clade-specific metabolism > Brassicaceae > glucosinolate biosynthesis > methylthioalkylmalate isomerase heterodimer

Organism: Lotus japonicus
Source: MapMan bin assignment (PLAZA 5.0)

Clade-specific metabolism > Brassicaceae > glucosinolate biosynthesis > methylthioalkylmalate isomerase heterodimer > large subunit (2):
- Lj5g0009083
- Lj6g0010145

Clade-specific metabolism > Brassicaceae > glucosinolate biosynthesis > methylthioalkylmalate isomerase heterodimer > small subunit (1):
Lj3g0007947

Identifier: 30.1.1.3
Parent bin: Clade-specific metabolism > Brassicaceae > glucosinolate biosynthesis
Child terms with annotated genes: Clade-specific metabolism > Brassicaceae > glucosinolate biosynthesis > methylthioalkylmalate isomerase heterodimer > large subunit (2); Clade-specific metabolism > Brassicaceae > glucosinolate biosynthesis > methylthioalkylmalate isomerase heterodimer > small subunit (1)
